Peptidoglycan biosynthesis in Maritalea myrionectae

Class: Cell wall biogenesis. Proteins placed by automatic annotation (unreviewed entries).

Member: D-alanine--D-alanine ligase (EC 6.3.2.4). Genes: ddl (MXMO3_01426, A0A2R4MDI6)
  2 D-alanine + ATP = D-alanyl-D-alanine + ADP + phosphate + H(+) [RHEA:11224]
Member: UDP-N-acetylmuramate dehydrogenase (EC 1.3.1.98). Genes: murB (MXMO3_01425, A0A2R4MDD9)
  UDP-N-acetyl-alpha-D-muramate + NADP(+) = UDP-N-acetyl-3-O-(1-carboxyvinyl)-alpha-D-glucosamine + NADPH + H(+) [RHEA:12248]
Member: UDP-N-acetylmuramoyl-L-alanine--D-glutamate ligase (EC 6.3.2.9). Genes: murD (MXMO3_01240, A0A2R4MCK6)
  UDP-N-acetyl-alpha-D-muramoyl-L-alanine + D-glutamate + ATP = UDP-N-acetyl-alpha-D-muramoyl-L-alanyl-D-glutamate + ADP + phosphate + H(+) [RHEA:16429]
Member: UDP-N-acetylglucosamine 1-carboxyvinyltransferase (EC 2.5.1.7). Genes: murA (MXMO3_02896, A0A2R4MHD6)
  phosphoenolpyruvate + UDP-N-acetyl-alpha-D-glucosamine = UDP-N-acetyl-3-O-(1-carboxyvinyl)-alpha-D-glucosamine + phosphate [RHEA:18681]
Member: UDP-N-acetylmuramate--L-alanine ligase (EC 6.3.2.8). Genes: murC (MXMO3_01424, A0A2R4MDF0)
  UDP-N-acetyl-alpha-D-muramate + L-alanine + ATP = UDP-N-acetyl-alpha-D-muramoyl-L-alanine + ADP + phosphate + H(+) [RHEA:23372]
Member: UDP-N-acetylmuramoyl-L-alanyl-D-glutamate--2,6-diaminopimelate ligase (EC 6.3.2.13). Genes: murE (MXMO3_01419, A0A2R4MDJ9)
  UDP-N-acetyl-alpha-D-muramoyl-L-alanyl-D-glutamate + meso-2,6-diaminopimelate + ATP = UDP-N-acetyl-alpha-D-muramoyl-L-alanyl-gamma-D-glutamyl-meso-2,6-diaminopimelate + ADP + phosphate + H(+) [RHEA:23676]
Member: peptidoglycan glycosyltransferase (EC 2.4.99.28). Genes: MXMO3_00175 (A0A2R4M9R5), MXMO3_01993 (A0A2R4MEQ0), MXMO3_02636 (A0A2R4MGI6)
  [GlcNAc-(1->4)-Mur2Ac(oyl-L-Ala-gamma-D-Glu-L-Lys-D-Ala-D-Ala)](n)-di-trans,octa-cis-undecaprenyl diphosphate + beta-D-GlcNAc-(1->4)-Mur2Ac(oyl-L-Ala-gamma-D-Glu-L-Lys-D-Ala-D-Ala)-di-trans,octa-cis-undecaprenyl diphosphate = [GlcNAc-(1->4)-Mur2Ac(oyl-L-Ala-gamma-D-Glu-L-Lys-D-Ala-D-Ala)](n+1)-di-trans,octa-cis-undecaprenyl diphosphate + di-trans,octa-cis-undecaprenyl diphosphate + H(+) [RHEA:23708]
Member: UDP-N-acetylmuramoyl-tripeptide--D-alanyl-D-alanine ligase (EC 6.3.2.10). Genes: murF (MXMO3_01420, A0A2R4MD68)
  D-alanyl-D-alanine + UDP-N-acetyl-alpha-D-muramoyl-L-alanyl-gamma-D-glutamyl-meso-2,6-diaminopimelate + ATP = UDP-N-acetyl-alpha-D-muramoyl-L-alanyl-gamma-D-glutamyl-meso-2,6-diaminopimeloyl-D-alanyl-D-alanine + ADP + phosphate + H(+) [RHEA:28374]
Member: phospho-N-acetylmuramoyl-pentapeptide-transferase (EC 2.7.8.13). Genes: mraY (MXMO3_01421, A0A2R4MD29)
  UDP-N-acetyl-alpha-D-muramoyl-L-alanyl-gamma-D-glutamyl-meso-2,6-diaminopimeloyl-D-alanyl-D-alanine + di-trans,octa-cis-undecaprenyl phosphate = di-trans,octa-cis-undecaprenyl diphospho-N-acetyl-alpha-D-muramoyl-L-alanyl-D-glutamyl-meso-2,6-diaminopimeloyl-D-alanyl-D-alanine + UMP [RHEA:28386]
Member: undecaprenyldiphospho-muramoylpentapeptide beta-N-acetylglucosaminyltransferase (EC 2.4.1.227). Genes: murG (MXMO3_01423, A0A2R4MDA9)
  di-trans,octa-cis-undecaprenyl diphospho-N-acetyl-alpha-D-muramoyl-L-alanyl-D-glutamyl-meso-2,6-diaminopimeloyl-D-alanyl-D-alanine + UDP-N-acetyl-alpha-D-glucosamine = di-trans,octa-cis-undecaprenyl diphospho-[N-acetyl-alpha-D-glucosaminyl-(1->4)]-N-acetyl-alpha-D-muramoyl-L-alanyl-D-glutamyl-meso-2,6-diaminopimeloyl-D-alanyl-D-alanine + UDP + H(+) [RHEA:31227]
Member: UDP-N-acetyl-alpha-D-muramoyl-L-alanyl-L-glutamate epimerase (EC 5.1.1.23). Genes: murL (MXMO3_01241, A0A2R4MCN5)
  UDP-N-acetyl-alpha-D-muramoyl-L-alanyl-L-glutamate + ATP + H2O = UDP-N-acetyl-alpha-D-muramoyl-L-alanyl-D-glutamate + AMP + diphosphate + H(+) [RHEA:58812]
Other members. Genes: murJ (MXMO3_00223, A0A2R4M9Q3), MXMO3_00755 (A0A2R4MB71), MXMO3_00592 (A0A2R4MB79), MXMO3_00998 (A0A2R4MCC7), MXMO3_02126 (A0A2R4MF34), MXMO3_02287 (A0A2R4MFL7), MXMO3_02535 (A0A2R4MG76), MXMO3_02820 (A0A2R4MH01), MXMO3_03026 (A0A2R4MHX2)
